MapMan bin: Protein modification > glycosylation > O-linked glycosylation > hydroxyproline O-linked glycosylation > hydroxyproline-O-arabinosyltransferase (HPAT)
Species: Chenopodium quinoa
Database: MapMan bin assignment (PLAZA 5.0)
Identifier: 18.1.2.1.1
Parent bin: Protein modification > glycosylation > O-linked glycosylation > hydroxyproline O-linked glycosylation

Genes assigned to this bin (6):
- AUR62000191
- AUR62006541
- AUR62012443
- AUR62026855
- AUR62031567
- LOC110718384 (hydroxyproline O-arabinosyltransferase 3-like)
